Lipid IV(A) biosynthesis in Rhodoblastus acidophilus

Class: Glycolipid biosynthesis. Proteins placed by automatic annotation (unreviewed entries).

Sub-pathway: lipid IV(A) from (3R)-3-hydroxytetradecanoyl-[acyl-carrier-protein] and UDP-N-acetyl-alpha-D-glucosamine
Step 1 of 6: acyl-[acyl-carrier-protein]--UDP-N-acetylglucosamine O-acyltransferase (EC 2.3.1.129). Genes: lpxA (SAMN06265338_10460, A0A212RF27)
  a (3R)-hydroxyacyl-[ACP] + UDP-N-acetyl-alpha-D-glucosamine = a UDP-3-O-[(3R)-3-hydroxyacyl]-N-acetyl-alpha-D-glucosamine + holo-[ACP] [RHEA:67812]
Step 2 of 6: UDP-3-O-acyl-N-acetylglucosamine deacetylase (EC 3.5.1.108). Genes: lpxC (SAMN06265338_101611, A0A212QJ27)
  a UDP-3-O-[(3R)-3-hydroxyacyl]-N-acetyl-alpha-D-glucosamine + H2O = a UDP-3-O-[(3R)-3-hydroxyacyl]-alpha-D-glucosamine + acetate [RHEA:67816]
Step 6 of 6: tetraacyldisaccharide 4'-kinase (EC 2.7.1.130). Genes: lpxK (SAMN06265338_101848, A0A212QMM2)
  a lipid A disaccharide + ATP = a lipid IVA + ADP + H(+) [RHEA:67840]
